A KEGG organism pathway
Organism: Flavobacterium plurextorum (Prokaryotes > Bacteria > Bacteroidota > Flavobacterium)
Projected from a reference pathway through KEGG orthologs, so not all of it need apply to this organism.

## Reaction sequence 1
Step 1: D-Glucose 1-phosphate => dTDP-glucose. dTTP + D-Glucose 1-phosphate <=> Diphosphate + dTDP-glucose (R02328, EC 2.7.7.24). Catalysed by glucose-1-phosphate thymidylyltransferase: rfbA (NLG42_01495), NLG42_04930, NLG42_12425.
Step 2: dTDP-glucose => dTDP-4-oxo-6-deoxy-D-glucose. dTDP-glucose <=> dTDP-4-oxo-6-deoxy-D-glucose + H2O (R06513, EC 4.2.1.46). Catalysed by dTDP-glucose 4,6-dehydratase: rfbB (NLG42_01615), NLG42_04785.
Step 3: dTDP-4-oxo-6-deoxy-D-glucose <=> dTDP-4-dehydro-beta-L-rhamnose (R06514, EC 5.1.3.13). Catalysed by dTDP-4-dehydrorhamnose 3,5-epimerase: rfbC (NLG42_01505).
Step 4: dTDP-4-dehydro-beta-L-rhamnose => dTDP-L-rhamnose. dTDP-L-rhamnose + NADP+ <=> dTDP-4-dehydro-beta-L-rhamnose + NADPH + H+ (R02777, EC 1.1.1.133). Catalysed by dTDP-4-dehydrorhamnose reductase: rfbD (NLG42_01500).

## Compounds on the reference map, across all species
D-Glucose 1-phosphate; dTDP-4-dehydro-beta-L-rhamnose; dTDP-glucose; dTDP-6-deoxy-beta-L-talose; dTDP-L-rhamnose; dTDP-4-amino-4,6-dideoxy-D-glucose; dTDP-D-glucuronate; dTDP-3,4-dioxo-2,6-dideoxy-D-glucose; dTDP-D-fucose; dTDP-4-dimethylamino-4,6-dideoxy-5-C-methyl-D-allose; dTDP-4-oxo-5-C-methyl-L-rhamnose; dTDP-4-amino-4,6-dideoxy-5-C-methyl-D-allose; dTDP-4-oxo-6-deoxy-D-glucose; dTDP-3-oxo-6-deoxy-D-glucose; dTDP-3-oxo-4,6-dideoxy-D-glucose; dTDP-3-amino-3,4,6-trideoxy-D-glucose; dTDP-D-desosamine; dTDP-6-deoxy-D-allose; dTDP-3-methyl-4-oxo-2,6-dideoxy-L-allose; dTDP-L-mycarose; Maltol; dTDP-L-megosamine; dTDP-L-olivose; dTDP-L-oleandrose; dTDP-4-oxo-2,6-dideoxy-D-glucose; dTDP-3-amino-3,6-dideoxy-D-glucose; dTDP-4-oxo-6-deoxy-D-allose; dTDP-4-oxo-2,6-dideoxy-L-mannose; dTDP-4-oxo-2,6-dideoxy-D-allose; dTDP-D-mycaminose; dTDP-3-amino-2,3,6-trideoxy-4-keto-D-glucose; dTDP-5-dimethyl-L-lyxose; dTDP-3-oxo-2,6-dideoxy-D-glucose; dTDP-2,6-dideoxy-D-kanosamine; dTDP-D-angolosamine; dTDP-4-oxo-2,3,6-trideoxy-D-glucose; dTDP-4-amino-2,3,4,6-tetradeoxy-D-glucose; dTDP-D-forosamine; dTDP-3-methyl-4-oxo-2,6-dideoxy-D-glucose; dTDP-3-amino-3,6-dideoxy-alpha-D-galactopyranose; dTDP-3-dimethylamino-3,6-dideoxy-alpha-D-galactopyranose; dTDP-3-dehydro-6-deoxy-alpha-D-galactopyranose; dTDP-3-acetamido-3,6-dideoxy-alpha-D-galactopyranose; dTDP-alpha-D-fucofuranose; dTDP-3-O-methyl-4-oxo-2,6-dideoxy-L-mannose; dTDP-3-N,N-dimethylamino-2,3,6-trideoxy-4-keto-D-glucose; dTDP-3-N,N-dimethylamino-4-oxo-2,3,6-trideoxy-L-allose; dTDP-4-hydroxyamino-4,6-dideoxy-alpha-D-glucose; dTDP-4-deoxy-4-thio-alpha-D-digitoxose; dTDP-3-O-methyl-beta-L-rhamnose; dTDP-4-oxo-alpha-D-xylose; dTDP-4-oxo-2-deoxy-alpha-D-pentos-2-ene; dTDP-4-oxo-2-deoxy-beta-L-xylose; dTDP-4-amino-2,4-dideoxy-beta-L-xylose; dTDP-4-methylamino-2,4-dideoxy-beta-L-xylose; dTDP-4-ethylamino-3-O-methyl-2,4-dideoxy-L-threo-pentopyranose; dTDP-3-methyl-4-oxo-alpha-D-ribopyranose; dTDP-madurosamine

Name of this pathway: Polyketide sugar unit biosynthesis - Flavobacterium plurextorum
KEGG pathway fplu00523
Class: Metabolism > Metabolism of terpenoids and polyketides

## Modules complete in this genome
dTDP-L-Rha biosynthesis, Glc-1P => dTDP-L-Rha (M00793)

## Related pathways
Novobiocin biosynthesis; Amino sugar and nucleotide sugar metabolism; Streptomycin biosynthesis
